Porphyrin and chlorophyll metabolism in Shewanella hanedai
Subsystem of Shewanella_hanedai_NWS_MAG_00004__testmultiplegenomes_RAST_fbamodel_SEED_model (TheMEMOLab/SalmonMicrobialGenomeAtlas_SMGA), a genome-scale metabolic model of Shewanella hanedai. It holds 22 reactions and 20 genes.
The model file names no subsystems; reactions are grouped by the subsystem or pathway that their identifiers have in BiGG, VMH, KEGG or MetaCyc, so a group may be only a fragment of its pathway.

reaction | equation | compartment | EC | gene rule | PMID
rxn03384_c0: Uroporphyrinogen I carboxy-lyase | 4 H+ + UroporphyrinogenI => 4 CO2 + CoproporphyrinogenI | cytosol_0 | 4.1.1.37 | Shewanella_hanedai_NWS_MAG_00004__testmultiplegenomes.RAST.CDS.2120 | -
rxn03535_c0: ATP:cob(I)yrinic acid-a,c-diamide Cobeta-adenosyltransferase | ATP + H+ + Cob(I)yrinate diamide => Triphosphate + Adenosyl cobyrinate diamide | cytosol_0 | 2.5.1.17 | Shewanella_hanedai_NWS_MAG_00004__testmultiplegenomes.RAST.CDS.382 | -
rxn03540_c0: adenosylcobyric acid synthase (glutamine-hydrolysing) | 4 H2O + 4 ATP + 4 L-Glutamine + Adenosyl cobyrinate diamide => 4 ADP + 4 Phosphate + 4 L-Glutamate + 4 H+ + Adenosylcobyric acid | cytosol_0 | 6.3.5.10 | Shewanella_hanedai_NWS_MAG_00004__testmultiplegenomes.RAST.CDS.383 | -
rxn00029_c0: 5 aminolevulinate hydro lyase adding 5 aminolevulinate and cyclizing porphobilinogen forming | 2 5-Aminolevulinate => 2 H2O + H+ + Porphobilinogen | cytosol_0 | 4.2.1.24 | Shewanella_hanedai_NWS_MAG_00004__testmultiplegenomes.RAST.CDS.1080 or Shewanella_hanedai_NWS_MAG_00004__testmultiplegenomes.RAST.CDS.39 | -
rxn00060_c0: porphobilinogen 4 2 carboxyethyl 3 carboxymethylpyrrol 2 ylmethyltransferase hydrolysing | H2O + 4 Porphobilinogen => 4 NH3 + Hydroxymethylbilane | cytosol_0 | 2.5.1.61, 4.3.1.8 | Shewanella_hanedai_NWS_MAG_00004__testmultiplegenomes.RAST.CDS.1033 | -
rxn02264_c0: Hydroxymethylbilane hydro-lyase(cyclizing) | Hydroxymethylbilane <=> H2O + UroporphyrinogenIII | cytosol_0 | 4.2.1.75 | Shewanella_hanedai_NWS_MAG_00004__testmultiplegenomes.RAST.CDS.1032 | -
rxn02288_c0: Uroporphyrinogen-III carboxy-lyase | 4 H+ + UroporphyrinogenIII => 4 CO2 + CoproporphyrinogenIII | cytosol_0 | 4.1.1.37 | Shewanella_hanedai_NWS_MAG_00004__testmultiplegenomes.RAST.CDS.2120 | -
rxn04704_c0: coproporphyrinogen III S adenosyl L methionine oxidoreductasedecarboxylating | 2 S-Adenosyl-L-methionine + CoproporphyrinogenIII => 2 CO2 + 2 L-Methionine + ProtoporphyrinogenIX + 2 5'-Deoxyadenosine | cytosol_0 | 1.3.98.3, 1.3.99.22 | Shewanella_hanedai_NWS_MAG_00004__testmultiplegenomes.RAST.CDS.868 | -
rxn02774_c0: S-Adenosyl-L-methionine:uroporphyrin-III C-methyltransferase | NAD + Precorrin 2 <=> NADH + 2 H+ + Sirohydrochlorin | cytosol_0 | 1.3.1.76 | Shewanella_hanedai_NWS_MAG_00004__testmultiplegenomes.RAST.CDS.1295 | -
rxn02056_c0: S-Adenosyl-L-methionine:uroporphyrin-III C-methyltransferase | 2 H+ + Siroheme <=> Sirohydrochlorin + Fe2+ | cytosol_0 | 4.99.1.4 | Shewanella_hanedai_NWS_MAG_00004__testmultiplegenomes.RAST.CDS.1295 | -
rxn00224_c0: protoheme ferro lyase protoporphyrin forming | Protoporphyrin + Fe2+ <=> Heme + 2 H+ | cytosol_0 | 4.99.1.1 | Shewanella_hanedai_NWS_MAG_00004__testmultiplegenomes.RAST.CDS.650 | -
rxn05120_c0: protoheme IX farnesyltransferase | H2O + Heme + Farnesyldiphosphate => PPi + H+ + hemeO | cytosol_0 | 2.5.1.- | Shewanella_hanedai_NWS_MAG_00004__testmultiplegenomes.RAST.CDS.333 | -
rxn00056_c0: Fe(II):oxygen oxidoreductase | O2 + 4 H+ + 4 Fe2+ => 2 H2O + 4 fe3 | cytosol_0 | 1.16.3.1 | Shewanella_hanedai_NWS_MAG_00004__testmultiplegenomes.RAST.CDS.2732 or Shewanella_hanedai_NWS_MAG_00004__testmultiplegenomes.RAST.CDS.2731 | -
rxn03542_c0: hydrogenobyrinic-acid-a,c-diamide:cobalt cobalt-ligase (ADP-forming) | H2O + ATP + Co2+ + Hydrogenobyrinate diamide => ADP + Phosphate + 2 H+ + Cob(II)yrinate diamide | cytosol_0 | 6.6.1.2 | Shewanella_hanedai_NWS_MAG_00004__testmultiplegenomes.RAST.CDS.1616 or Shewanella_hanedai_NWS_MAG_00004__testmultiplegenomes.RAST.CDS.1615 | -
rxn05029_c0: ATP:cobinamide Cobeta-adenosyltransferase | ATP + H+ + Cobinamide => Triphosphate + Adenosyl cobinamide | cytosol_0 | 2.5.1.17 | Shewanella_hanedai_NWS_MAG_00004__testmultiplegenomes.RAST.CDS.382 or Shewanella_hanedai_NWS_MAG_00004__testmultiplegenomes.RAST.CDS.382 | -
rxn03536_c0: Adenosyl cobinamide kinase | ATP + Adenosyl cobinamide => ADP + H+ + Adenosyl cobinamide phosphate | cytosol_0 | 2.7.1.156 | Shewanella_hanedai_NWS_MAG_00004__testmultiplegenomes.RAST.CDS.384 | -
rxn03537_c0: Adenosyl cobinamide phosphate guanyltransferase | GTP + Adenosyl cobinamide phosphate => PPi + H+ + Adenosylcobinamide-GDP | cytosol_0 | 2.7.7.62 | Shewanella_hanedai_NWS_MAG_00004__testmultiplegenomes.RAST.CDS.384 | -
rxn03538_c0: Adenosylcobalamin 5'-phosphate synthase | alpha-Ribazole + Adenosylcobinamide-GDP <=> H+ + GMP + Calomide | cytosol_0 | 2.7.8.26 | Shewanella_hanedai_NWS_MAG_00004__testmultiplegenomes.RAST.CDS.1342 or Shewanella_hanedai_NWS_MAG_00004__testmultiplegenomes.RAST.CDS.385 | -
rxn04413_c0: rxn04413 | GTP + Adenosyl cobinamide => GDP + H+ + Adenosyl cobinamide phosphate | cytosol_0 | 2.7.1.156 | Shewanella_hanedai_NWS_MAG_00004__testmultiplegenomes.RAST.CDS.384 | -
rxn01084_c0: ATP:cob(I)alamin Co-beta-adenosyltransferase | ATP + Cbl => Calomide + Triphosphate | cytosol_0 | 2.5.1.17 | Shewanella_hanedai_NWS_MAG_00004__testmultiplegenomes.RAST.CDS.382 | -
rxn02897_c0: Nicotinate nucleotide dimethylbenzimidazole phospho D ribosyltransferase | Nicotinate ribonucleotide + Dimethylbenzimidazole <=> H+ + Niacin + alpha-Ribazole 5'-phosphate | cytosol_0 | 2.4.2.21 | Shewanella_hanedai_NWS_MAG_00004__testmultiplegenomes.RAST.CDS.1343 | -
rxn03150_c0: alpha-ribazole 5-phosphate phosphatase | H2O + alpha-Ribazole 5'-phosphate => Phosphate + alpha-Ribazole | cytosol_0 | 3.1.3.73 | Shewanella_hanedai_NWS_MAG_00004__testmultiplegenomes.RAST.CDS.1347 | -

Genes: Shewanella_hanedai_NWS_MAG_00004__testmultiplegenomes.RAST.CDS.650, Shewanella_hanedai_NWS_MAG_00004__testmultiplegenomes.RAST.CDS.2120, Shewanella_hanedai_NWS_MAG_00004__testmultiplegenomes.RAST.CDS.1033, Shewanella_hanedai_NWS_MAG_00004__testmultiplegenomes.RAST.CDS.1032, Shewanella_hanedai_NWS_MAG_00004__testmultiplegenomes.RAST.CDS.382, Shewanella_hanedai_NWS_MAG_00004__testmultiplegenomes.RAST.CDS.333, Shewanella_hanedai_NWS_MAG_00004__testmultiplegenomes.RAST.CDS.1080, Shewanella_hanedai_NWS_MAG_00004__testmultiplegenomes.RAST.CDS.39, Shewanella_hanedai_NWS_MAG_00004__testmultiplegenomes.RAST.CDS.1295, Shewanella_hanedai_NWS_MAG_00004__testmultiplegenomes.RAST.CDS.384, Shewanella_hanedai_NWS_MAG_00004__testmultiplegenomes.RAST.CDS.383, Shewanella_hanedai_NWS_MAG_00004__testmultiplegenomes.RAST.CDS.868, Shewanella_hanedai_NWS_MAG_00004__testmultiplegenomes.RAST.CDS.1616, Shewanella_hanedai_NWS_MAG_00004__testmultiplegenomes.RAST.CDS.1615, Shewanella_hanedai_NWS_MAG_00004__testmultiplegenomes.RAST.CDS.1347, Shewanella_hanedai_NWS_MAG_00004__testmultiplegenomes.RAST.CDS.1342, Shewanella_hanedai_NWS_MAG_00004__testmultiplegenomes.RAST.CDS.385, Shewanella_hanedai_NWS_MAG_00004__testmultiplegenomes.RAST.CDS.2732, Shewanella_hanedai_NWS_MAG_00004__testmultiplegenomes.RAST.CDS.2731, Shewanella_hanedai_NWS_MAG_00004__testmultiplegenomes.RAST.CDS.1343